Membrane Lipid Metabolism in Lactobacillus cacaonum DSM 21116
Subsystem of EMBL GEMs Lactobacillus cacaonum DSM 21116, a genome-scale metabolic model of Lactobacillus cacaonum DSM 21116. It holds 25 reactions and 10 genes.
The model file names no subsystems; reactions are grouped by the subsystem or pathway that their identifiers have in BiGG, VMH, KEGG or MetaCyc, so a group may be only a fragment of its pathway.

1. Acetyl-CoA C-acetyltransferase, EC 2.3.1.9
   2 Acetyl-CoA <-> Acetoacetyl-CoA + CoA  (cytosol)

2. Acetyl-CoA carboxylase, EC 6.4.1.2
   Acetyl-CoA + ATP + Bicarbonate -> ADP + H+ + Malonyl-CoA + Phosphate  (cytosol)
   Genes: (WP_057829420.1 and WP_057829421.1 and WP_057829422.1 and WP_057829424.1) or (WP_057829420.1 and WP_057829421.1 and WP_057829422.1 and WP_057829835.1)

3. Malonyl-CoA-ACP transacylase, EC 2.3.1.86
   Acyl carrier protein + Malonyl-CoA <-> CoA + Malonyl-[acyl-carrier protein]  (cytosol)
   Genes: WP_057828930.1 and WP_057829427.1

4. Beta-ketoacyl-ACP synthase, EC 2.3.1.86
   Acetyl-ACP + H+ + Malonyl-[acyl-carrier protein] -> Acyl carrier protein + Acetoacetyl-ACP + CO2  (cytosol)
   Genes: WP_057829425.1 or WP_057829429.1

5. Acetyl-CoA ACP transacylase, EC 2.3.1.86
   Acyl carrier protein + Acetyl-CoA <-> Acetyl-ACP + CoA  (cytosol)
   Genes: WP_057829429.1 or (WP_057828930.1 and WP_057829429.1)

6. Beta-ketoacyl-ACP synthase (2), EC 2.3.1.180
   Acetyl-CoA + H+ + Malonyl-[acyl-carrier protein] -> Acetoacetyl-ACP + CO2 + CoA  (cytosol)
   Genes: WP_057829429.1

7. Malonyl-ACP decarboxylase, EC 4.1.1.87
   H+ + Malonyl-[acyl-carrier protein] -> Acetyl-ACP + CO2  (cytosol)
   Genes: WP_057829429.1

8. Acyl-CoA dehydrogenase (octadecanoyl-CoA)
   FAD + Stearoyl-CoA (n-C18:0CoA) <-> FADH2 + Trans-Octadec-2-enoyl-CoA  (cytosol)

9. 3-cis-2-trans-enoyl-CoA isomerase, EC 5.3.3.8
   Octadecenoyl-CoA (n-C18:1CoA) <-> Trans-Octadec-2-enoyl-CoA  (cytosol)
   Genes: WP_057829253.1

10. 3-cis-2-trans-enoyl-CoA isomerase, EC 5.3.3.8
   Tetradecenoyl-CoA (n-C14:1CoA) <-> Trans-Tetradec-2-enoyl-CoA  (cytosol)
   Genes: WP_057829253.1

11. 3-cis-2-trans-enoyl-CoA isomerase, EC 5.3.3.8
   Hexadecenoyl-CoA (n-C16:1CoA) <-> Trans-Hexadec-2-enoyl-CoA  (cytosol)
   Genes: WP_057829253.1

12. 3-hydroxyacyl-CoA dehydratase (3-hydroxybutanoyl-CoA), EC 4.2.1.55
   (S)-3-Hydroxybutanoyl-CoA <-> Crotonoyl-CoA + H2O  (cytosol)

13. 3-hydroxyacyl-CoA dehydrogenase (acetoacetyl-CoA), EC 1.1.1.35
   (S)-3-Hydroxybutanoyl-CoA + NAD+ -> Acetoacetyl-CoA + H+ + NADH  (cytosol)
   Genes: WP_057829253.1

14. 3-hydroxyacyl-CoA dehydrogenase (3-oxohexanoyl-CoA), EC 1.1.1.35
   3-Oxohexanoyl-CoA + H+ + NADH <-> (S)-3-Hydroxyhexanoyl-CoA + NAD+  (cytosol)

15. 3-hydroxyacyl-CoA dehydrogenase (3-oxohexanoyl-CoA), EC 1.1.1.35
   (S)-3-Hydroxyhexanoyl-CoA + NAD+ -> 3-Oxohexanoyl-CoA + H+ + NADH  (cytosol)
   Genes: WP_057829253.1

16. 3-hydroxyacyl-CoA dehydrogenase (3-oxooctanoyl-CoA), EC 1.1.1.35
   3-Oxooctanoyl-CoA + H+ + NADH <-> (S)-3-Hydroxyoctanoyl-CoA + NAD+  (cytosol)

17. 3-hydroxyacyl-CoA dehydrogenase (3-oxooctanoyl-CoA), EC 1.1.1.35
   (S)-3-Hydroxyoctanoyl-CoA + NAD+ -> 3-Oxooctanoyl-CoA + H+ + NADH  (cytosol)
   Genes: WP_057829253.1

18. 3-hydroxyacyl-CoA dehydrogenase (3-oxodecanoyl-CoA), EC 1.1.1.35
   3-Oxodecanoyl-CoA + H+ + NADH <-> (S)-3-Hydroxydecanoyl-CoA + NAD+  (cytosol)

19. 3-hydroxyacyl-CoA dehydrogenase (3-oxodecanoyl-CoA), EC 1.1.1.35
   (S)-3-Hydroxydecanoyl-CoA + NAD+ -> 3-Oxodecanoyl-CoA + H+ + NADH  (cytosol)
   Genes: WP_057829253.1

20. 3-hydroxyacyl-CoA dehydrogenase (3-oxododecanoyl-CoA), EC 1.1.1.35
   3-Oxododecanoyl-CoA + H+ + NADH <-> (S)-3-Hydroxydodecanoyl-CoA + NAD+  (cytosol)

21. 3-hydroxyacyl-CoA dehydrogenase (3-oxododecanoyl-CoA), EC 1.1.1.35
   (S)-3-Hydroxydodecanoyl-CoA + NAD+ -> 3-Oxododecanoyl-CoA + H+ + NADH  (cytosol)
   Genes: WP_057829253.1

22. 3-hydroxyacyl-CoA dehydrogenase (3-oxotetradecanoyl-CoA), EC 1.1.1.35
   3-Oxotetradecanoyl-CoA + H+ + NADH <-> (S)-3-Hydroxytetradecanoyl-CoA + NAD+  (cytosol)

23. 3-hydroxyacyl-CoA dehydrogenase (3-oxotetradecanoyl-CoA), EC 1.1.1.35
   (S)-3-Hydroxytetradecanoyl-CoA + NAD+ -> 3-Oxotetradecanoyl-CoA + H+ + NADH  (cytosol)
   Genes: WP_057829253.1

24. 3-hydroxyacyl-CoA dehydrogenase (3-oxohexadecanoyl-CoA), EC 1.1.1.35
   3-Oxohexadecanoyl-CoA + H+ + NADH <-> (S)-3-Hydroxyhexadecanoyl-CoA + NAD+  (cytosol)

25. 3-hydroxyacyl-CoA dehydrogenase (3-oxohexadecanoyl-CoA), EC 1.1.1.35
   (S)-3-Hydroxyhexadecanoyl-CoA + NAD+ -> 3-Oxohexadecanoyl-CoA + H+ + NADH  (cytosol)
   Genes: WP_057829253.1